# F7EYK0
Organism: Rattus norvegicus (translated from human by orthology)
Identifier: F7EYK0

Regulation collected from pathway and interaction resources:
1. Chuk acts on F7EYK0 [CancerCellMap, HINT, HPRD, IntAct, NetPath, PhosphoPoint, SPIKE; PMID 14743216, 33961781, 35271311, 17145710]
2. Map3k7 (Mitogen-activated protein kinase kinase kinase 7) acts on F7EYK0 [HINT, NetPath, PhosphoPoint, SPIKE, Wang; PMID 32707033, 33961781, 14743216, 17145710]
3. Srms inhibits F7EYK0 [HINT, PhosphoSite, SIGNOR, Sparser; PMID 32707033, 33961781, 34077419]
4. A6IC17 acts on F7EYK0 [CancerCellMap, HPRD, NetPath, PhosphoPoint, SPIKE, Wang; PMID 14743216, 17145710]
5. Map3k1 acts on F7EYK0 [NetPath, PhosphoPoint, SPIKE, Wang; PMID 14743216, 17145710]
6. A0A0G2JSI8 activates F7EYK0 [SPIKE; PMID 15131019]
7. A6J4J4 acts on F7EYK0 [SPIKE; PMID 17525332]
8. A0A0G2JSI8 induces transcription of F7EYK0 [DoRothEA-A, DoRothEA-reviews, ExTRI, HTRIdb, IntAct, NTNU.Curated, ReMap, TFactS, DoRothEA confidence A; PMID 11867260, 15821585, 16210365, 17142810, 19433513, 20048054, 20610535, 21809344]
9. Pgr induces transcription of F7EYK0 [ExTRI, NTNU.Curated, ReMap, DoRothEA confidence D; PMID 19036901, 22891251]
10. Clock induces transcription of F7EYK0 [ExTRI, NTNU.Curated; PMID 12865428]
11. Foxp3 regulates transcription of F7EYK0 [HTRIdb; PMID 20554955]
12. Mecp2 (Methyl-CpG-binding protein 2) represses transcription of F7EYK0 [SIGNOR; PMID 16002417]
13. Nr3c2 induces transcription of F7EYK0 [ExTRI, NTNU.Curated; PMID 24491541]
14. Transcription factors without a cited paper, each regulates transcription of F7EYK0: Erg [IntAct, ReMap, DoRothEA confidence B]
15. Binding partners, no direction known: A0A8I5Y9T2 [HINT, IntAct, Lit-BM-17; PMID 27086506, 32707033, 25036637]; A6IW61 [HINT, InnateDB; PMID 21903422, 33961781, 35271311]; A6JFL8 [HINT, IntAct, Lit-BM-17; PMID 32707033, 33961781, 25036637, 26186194]; Cdk15 [HINT, IntAct, Lit-BM-17; PMID 33961781, 25036637, 23602568, 26186194]; Cdk9 [HINT, IntAct, Lit-BM-17; PMID 32707033, 33961781, 35271311, 25036637, 17643375, 23455922, 23602568, 26186194]; Hsp90aa1 [HINT, HPRD, IntAct; PMID 10642522, 21170051, 21235734, 21360678, 29079741, 34380015, 35271311, 37945740, 9001212, 12538866]; Hsp90ab1 [DIP, HINT, IntAct; PMID 21170051, 30382094, 35271311]; Mcmbp [HINT, HuRI, IntAct, Lit-BM-17; PMID 33961781, 35271311, 25036637, 32296183]; Nr2c2 [CancerCellMap, HPRD; PMID 14743216]; Pgr [BioGRID, HPRD; PMID 12538866]; Stk11 [HINT, IntAct, Lit-BM-17; PMID 14676191, 20562859, 25852190, 32707033, 33961781, 34591612, 25036637]; Ulk3 [HINT, IntAct; PMID 32707033, 33961781]; Usp49 [HINT, Lit-BM-17; PMID 19615732, 28363942, 25036637]